Entner-Doudoroff pathway in Pseudomonas palleroniana

Class: Carbohydrate metabolism. Proteins placed by automatic annotation (unreviewed entries).

Member: phosphogluconate dehydratase (EC 4.2.1.12). Genes: edd (C9383_20905, A0A1H5M8F9)
  6-phospho-D-gluconate = 2-dehydro-3-deoxy-6-phospho-D-gluconate + H2O [RHEA:17277]
